Organism: Setaria italica
Source: MapMan bin assignment (PLAZA 5.0)

Subunit A (2):
Seita.7G327000, Seita.7G299700

Subunit B (1):
Seita.7G136600

Subunit C (1):
Seita.1G073700

MapMan bin: Cell cycle organisation > DNA replication > maturation > ribonuclease H2 complex
Identifier: 13.2.4.1
Parent bin: Cell cycle organisation > DNA replication > maturation
Child terms with annotated genes: Cell cycle organisation > DNA replication > maturation > ribonuclease H2 complex > subunit A (2); Cell cycle organisation > DNA replication > maturation > ribonuclease H2 complex > subunit B (1); Cell cycle organisation > DNA replication > maturation > ribonuclease H2 complex > subunit C (1)
